Organism: Colletotrichum incanum. Proteins placed by automatic annotation (unreviewed entries).

Sub-pathway: prephenate from chorismate
Step 1 of 1: chorismate mutase (EC 5.4.99.5). Genes: CI238_03716 (A0A162NR58)
  chorismate = prephenate [RHEA:13897]

Pathway: prephenate biosynthesis (metabolic intermediate biosynthesis) in Colletotrichum incanum.
